16S rRNA modification in Mucinivorans hirudinis

Genome GCA_000723505.1 (Bacteroidota); 10 of 16 orthologous groups present.

- RsmA, 16S rRNA A1518 and A1519 N6-dimethyltransferase RsmA/KsgA/DIM1 (COG0030; EC 2.1.1.182): BN938_1216 (CDN31310.1, 257 aa)
- RsmB, 16S rRNA C967 or C1407 C5-methylase, RsmB/RsmF family (COG0144; EC 2.1.1.176): BN938_3053 (CDN33115.1, 427 aa)
- RsmD, 16S rRNA G966 N2-methylase RsmD (COG0742; EC 2.1.1.171): BN938_2890 (CDN32955.1, 177 aa)
- RsmE, 16S rRNA U1498 N3-methylase RsmE (COG1385; EC 2.1.1.193): BN938_1560 (CDN31647.1, 230 aa)
- RsmG, 16S rRNA G527 N7-methylase RsmG (COG0357; EC 2.1.1.170): BN938_0848 (CDN30949.1, 205 aa)
- RmsH, 16S rRNA C1402 N4-methylase RsmH (COG0275; EC 2.1.1.199): BN938_2196 (CDN32268.1, 298 aa)
- RsmI, 16S rRNA C1402 (ribose-2'-O) methylase RsmI (COG0313; EC 2.1.1.198): BN938_2048 (CDN32121.1, 223 aa), BN938_2711 (CDN32780.1, 216 aa)
- RimM, 16S rRNA maturation factor RimM (COG0806): BN938_1219 (CDN31313.1, 171 aa)
- RsuA, 16S rRNA U516 or 23S rRNA U2605 pseudouridylate synthase RsuA (COG1187; EC 5.4.99.19): BN938_1483 (CDN31570.1, 283 aa), BN938_2051 (CDN32124.1, 539 aa)
- YbeY, 16S rRNA maturation RNase YbeY (COG0319): BN938_1597 (CDN31684.1, 136 aa)
Not found in this genome: RsmC (COG2813), IMP4 (COG2136), Nop10 (COG2260), Tsr3 (COG2042), GAR1 (COG3277), RlmE (COG0293)
